Pathway: Nicotinate and nicotinamide metabolism - Ostreococcus tauri
KEGG pathway ota00760
Organism: Ostreococcus tauri (Eukaryotes > Plants > Green algae > Mamiellophyceae)
Genes are placed on KEGG's reference pathway by orthology. The organism may not use every step.
Class: Metabolism > Metabolism of cofactors and vitamins

[NAD biosynthesis, aspartate => quinolinate => NAD (module M00115, partly present)]
Step 1: L-Aspartate => Iminoaspartate. L-Aspartate + Oxygen <=> Iminoaspartate + Hydrogen peroxide (R00481, EC 1.4.3.16). Catalysed by L-aspartate oxidase: OT_ostta08g00860.
Step 2: Iminoaspartate => Quinolinate. Quinolinate + 2 H2O + Orthophosphate <=> Iminoaspartate + Glycerone phosphate (R04292, EC 2.5.1.72). Catalysed by quinolinate synthase: OT_ostta17g01800.
Step 3: Quinolinate => Nicotinate D-ribonucleotide. Nicotinate D-ribonucleotide + Diphosphate + CO2 <=> Quinolinate + 5-Phospho-alpha-D-ribose 1-diphosphate (R03348, EC 2.4.2.19). Catalysed by nicotinate-nucleotide pyrophosphorylase (carboxylating): OT_ostta03g04150.
Step 4: Nicotinate D-ribonucleotide <=> Deamino-NAD+. Reaction R03005. No gene is listed for this step.
Step 5: Deamino-NAD+ => NAD+. ATP + Deamino-NAD+ + L-Glutamine + H2O <=> AMP + Diphosphate + NAD+ + L-Glutamate (R00257, EC 6.3.5.1). Catalysed by NAD+ synthase (glutamine-hydrolysing): OT_ostta09g01930.

[Further reactions]
* Nicotinate D-ribonucleotide <=> Nicotinate. Nicotinate D-ribonucleotide + Diphosphate + ADP + Orthophosphate <=> Nicotinate + 5-Phospho-alpha-D-ribose 1-diphosphate + ATP + H2O + H+ (R01724, EC 6.3.4.21). Catalysed by nicotinate phosphoribosyltransferase: OT_ostta01g03120.
* Nicotinate D-ribonucleotide => Nicotinate D-ribonucleoside. Nicotinate D-ribonucleotide + H2O <=> Nicotinate D-ribonucleoside + Orthophosphate (R03346, EC 3.1.3.5, 3.1.3.-). Catalysed by 5'-nucleotidase: OT_ostta12g00480; IMP and pyridine-specific 5'-nucleotidase: OT_ostta06g01180; pyrimidine and pyridine-specific 5'-nucleotidase: OT_ostta16g01540.
* NAD+ => NADP+. ATP + NAD+ <=> ADP + NADP+ (R00104, EC 2.7.1.23). Catalysed by NAD+ kinase: OT_ostta02g03550, OT_ostta15g00890.
* NAD+ => Nicotinamide. NAD+ + Histone N6-acetyl-L-lysine + H2O <=> Nicotinamide + Histone-L-lysine + O-Acetyl-ADP-ribose + H+ (R10633, EC 2.3.1.286). Catalysed by NAD-dependent protein deacetylase sirtuin 2: OT_ostta09g02160.
* NAD+ => Nicotinamide. NAD+ + Protein N6-acetyl-L-lysine + H2O <=> Nicotinamide + Protein lysine + O-Acetyl-ADP-ribose + H+ (R10634, EC 2.3.1.286). Catalysed by NAD-dependent protein deacetylase sirtuin 2: OT_ostta09g02160.
* Nicotinamide D-ribonucleotide => Nicotinamide-beta-riboside. Nicotinamide D-ribonucleotide + H2O <=> Nicotinamide-beta-riboside + Orthophosphate (R02323, EC 3.1.3.5, 3.1.3.-). Catalysed by 5'-nucleotidase: OT_ostta12g00480; IMP and pyridine-specific 5'-nucleotidase: OT_ostta06g01180; pyrimidine and pyridine-specific 5'-nucleotidase: OT_ostta16g01540.
